MapMan bin: Cellular respiration > oxidative phosphorylation > cytochrome c oxidase complex > accessory assembly components
Species: Asparagus officinalis
Database: MapMan bin assignment (PLAZA 5.0)
Identifier: 2.4.5.2
Parent bin: Cellular respiration > oxidative phosphorylation > cytochrome c oxidase complex
Child terms with annotated genes: Cellular respiration > oxidative phosphorylation > cytochrome c oxidase complex > accessory assembly components > component COX11 (1); Cellular respiration > oxidative phosphorylation > cytochrome c oxidase complex > accessory assembly components > component COX14 (1); Cellular respiration > oxidative phosphorylation > cytochrome c oxidase complex > accessory assembly components > component COX15 (2); Cellular respiration > oxidative phosphorylation > cytochrome c oxidase complex > accessory assembly components > component COX17 (2); Cellular respiration > oxidative phosphorylation > cytochrome c oxidase complex > accessory assembly components > membrane insertase component COX18/Oxa1 (2); Cellular respiration > oxidative phosphorylation > cytochrome c oxidase complex > accessory assembly components > component COX19 (2); Cellular respiration > oxidative phosphorylation > cytochrome c oxidase complex > accessory assembly components > component SURF1 (2); Cellular respiration > oxidative phosphorylation > cytochrome c oxidase complex > accessory assembly components > metallochaperone component HCC/SCO1 (2)

Cellular respiration > oxidative phosphorylation > cytochrome c oxidase complex > accessory assembly components > component COX11 (1):
- evm.TU.AsparagusV1_03.1567.V1.1

Cellular respiration > oxidative phosphorylation > cytochrome c oxidase complex > accessory assembly components > component COX14 (1):
- evm.TU.AsparagusV1_05.3173.V1.1

Cellular respiration > oxidative phosphorylation > cytochrome c oxidase complex > accessory assembly components > component COX15 (2):
- evm.TU.AsparagusV1_05.2155.V1.1
- evm.TU.AsparagusV1_05.3589.V1.1

Cellular respiration > oxidative phosphorylation > cytochrome c oxidase complex > accessory assembly components > component COX17 (2):
- evm.TU.AsparagusV1_01.3421.V1.1
- evm.TU.AsparagusV1_05.1763.V1.1

Cellular respiration > oxidative phosphorylation > cytochrome c oxidase complex > accessory assembly components > membrane insertase component COX18/Oxa1 (2):
evm.TU.AsparagusV1_Unassigned.728.V1.1 evm.TU.AsparagusV1_01.1065.V1.1

Cellular respiration > oxidative phosphorylation > cytochrome c oxidase complex > accessory assembly components > component COX19 (2):
- evm.TU.AsparagusV1_05.1952.V1.1
- evm.TU.AsparagusV1_08.1836.V1.1

Cellular respiration > oxidative phosphorylation > cytochrome c oxidase complex > accessory assembly components > component SURF1 (2):
evm.TU.AsparagusV1_03.2477.V1.1, evm.TU.AsparagusV1_03.2606.V1.1

Cellular respiration > oxidative phosphorylation > cytochrome c oxidase complex > accessory assembly components > metallochaperone component HCC/SCO1 (2):
evm.TU.AsparagusV1_08.2200.V1.1, evm.TU.AsparagusV1_08.728.V1.1
